Organism: Dipodomys ordii. Proteins placed by automatic annotation (unreviewed entries).

Other members. Genes: Pias1 (A0A1S3EUG0), Pias2 (A0A1S3F146), Pias3 (A0A1S3FAX0), Pias4 (A0A1S3FQT8), Nsmce2 (A0A1S3FVS8)

Pathway: protein sumoylation (protein modification) in Dipodomys ordii.
